Sec pathway in Brucella melitensis bv. 1 16M

Genome GCF_000007125.1 (Alphaproteobacteria); 8 of 9 orthologous groups present.

- SecA, Preprotein translocase subunit SecA (COG0653): BME_RS00570 (WP_004686711.1, 906 aa)
- SecB, Preprotein translocase subunit SecB (COG1952): BME_RS10170 (WP_002965136.1, 163 aa)
- SecE, Preprotein translocase subunit SecE (COG0690): BME_RS03710 (WP_002964376.1, 66 aa)
- SecG, Protein translocase subunit SecG (COG1314): BME_RS04230 (WP_002964265.1, 148 aa)
- SecY, Preprotein translocase subunit SecY (COG0201): BME_RS03880 (WP_004683919.1, 446 aa)
- Srp, Signal recognition particle GTPase Srp/Ffh (COG0541): BME_RS01105 (WP_004684299.1, 523 aa)
- FtsY, Signal recognition particle GTPase FtsY (COG0552): BME_RS00620 (WP_004686710.1, 465 aa)
- YidC, Membrane protein insertase Oxa1/YidC/SpoIIIJ (COG0706): BME_RS11535 (WP_004682443.1, 610 aa)
Not found in this genome: Oxa1 (COG1422)
